Organism: Mus musculus (translated from human by orthology)
Evidence: text mining, prediction, high-throughput screens or automatic expansion of pathway diagrams; not curated as such by hand

Text-mined or predicted regulation:
- Cdk2 (Cyclin-dependent kinase 2) acts on [this gene product] [NetworKIN; PMID 17570479]
- Egf (Pro-epidermal growth factor) acts on [this gene product] [BEL-Large-Corpus; PMID 17081983]
- Gsk3b (Glycogen synthase kinase-3 beta) acts on [this gene product] [NetworKIN; PMID 17570479]
- Mapk9 (Mitogen-activated protein kinase 9) acts on [this gene product] [NetworKIN; PMID 17570479]
- E2f4 (Transcription factor E2F4) regulates transcription of [this gene product] [HTRIdb, PAZAR, DoRothEA confidence D; PMID 17531812]
- Transcription factors without a cited paper, each regulates transcription of [this gene product]: E2f1 [ENCODE-proximal]; Ets1, Mitf, Stat1 [PAZAR, DoRothEA confidence D]; Foxj2, Tgif2 [ReMap, DoRothEA confidence D]; Mbd1 [ARACNe-GTEx, ReMap, DoRothEA confidence C]

Target: Rbm4
Identifier: F6TBN8